One subsystem of 16bestgem Scytosiphon promiscuus MALE, a genome-scale metabolic model of Scytosiphon promiscuus: 6 reactions and 35 genes.

- 2-oxoglutarate + CoA + NAD+ → succinyl-CoA + CO2 + NADH in the cytosol. 2-oxoglutarate dehydrogenase complex, encoded by (S_promiscuus_M_contig59_15868_1) or (S_promiscuus_M_contig38_11512_1) or (S_promiscuus_M_contig48_14033_1 and S_promiscuus_M_contig48_14034_1) or (S_promiscuus_M_contig13_2303_1).
- succinate + CoA + ATP ⇌ succinyl-CoA + ADP + phosphate in the cytosol. Succinate:CoA ligase (ADP-forming), encoded by (S_promiscuus_M_contig48_14131_1) or (S_promiscuus_M_contig50_15099_1).
- L-aspartate + 2-oxoglutarate ⇌ oxaloacetate + L-glutamate in the cytosol. L-Aspartate:2-oxoglutarate aminotransferase, encoded by (S_promiscuus_M_contig25_7269_1) or (S_promiscuus_M_contig27_8023_1) or (S_promiscuus_M_contig13_2189_1) or (S_promiscuus_M_contig4_12157_1) or (S_promiscuus_M_contig34_10656_1 and S_promiscuus_M_contig34_10657_1) or (S_promiscuus_M_contig3_9390_1).
- (S)-malate + NAD+ ⇌ oxaloacetate + NADH + H+ in the cytosol. (S)-malate:NAD+ oxidoreductase, encoded by (S_promiscuus_M_contig9_18647_1) or (S_promiscuus_M_contig7_17309_1 and S_promiscuus_M_contig17_3836_1) or (S_promiscuus_M_contig7_17443_1) or (S_promiscuus_M_contig9_19115_1) or (S_promiscuus_M_contig17_3836_1) or (S_promiscuus_M_contig7_17309_1) or (S_promiscuus_M_contig21_6084_1).
- (S)-malate ⇌ fumarate + H2O in the cytosol. (S)-Malate hydro-lyase, encoded by (S_promiscuus_M_contig38_11667_1) or (S_promiscuus_M_contig3_9475_1) or (S_promiscuus_M_contig25_7279_1) or (S_promiscuus_M_contig49_14146_1) or (S_promiscuus_M_contig107_1333_1 and S_promiscuus_M_contig25_7280_1 and S_promiscuus_M_contig25_7277_1 and S_promiscuus_M_contig25_7276_1 and S_promiscuus_M_contig14_2712_1 and S_promiscuus_M_contig107_1329_1) or (S_promiscuus_M_contig107_1333_1 and S_promiscuus_M_contig25_7280_1 and S_promiscuus_M_contig25_7277_1 and S_promiscuus_M_contig25_7276_1 and S_promiscuus_M_contig14_2712_1 and S_promiscuus_M_contig107_1329_1 and S_promiscuus_M_contig25_7279_1).
- an electron-transfer quinone + succinate ⇌ an electron-transfer quinol + fumarate in the cytosol. RXN-14971, encoded by (S_promiscuus_M_contig20_5968_1) or (S_promiscuus_M_contig60_16627_1) or (S_promiscuus_M_contig26_7677_1) or (S_promiscuus_M_contig19_4366_1) or (S_promiscuus_M_contig13_2609_1).

Subsystem: TCA cycle VIII (Chlamydia)